# MAPK signaling pathway - fly - Drosophila persimilis
KEGG pathway dpe04013
Organism: Drosophila persimilis (Eukaryotes > Animals > Insects > Diptera)
Genes are placed on KEGG's reference pathway by orthology. The organism may not use every step.
Class: Environmental Information Processing > Signal transduction

The mitogen-activated protein kinase (MAPK) signaling cascades that are highly conserved from yeast to mammals use protein phosphorylation to convey signals intracellularly, and play a crucial role in mitosis, apoptosis, motility and metabolism. In fruit fly, three major classes of MAPK pathways have been distinguished with little or no redundancy, including extracellular signal-regulated kinase (ERK) / Rolled, c-Jun N-terminal kinase (JNK) / Bsk, and p38 kinase. Signals from growth factors or mitogens are dominantly transduced by the ERK pathway, whereas the JNK and p38 pathways are activated mostly by environmental stresses. The MAPK signaling cascades are typically linked to regulation of gene expression, because transcription factors are often the targets of regulatory phosphorylation events.

## Interactions and regulation (reference wiring, genes placed by orthology)
* Key: -> activation, -| inhibition, => induced expression, =| repressed expression, --- binding, -+- dissociation, ..> indirect effect, -/- lost interaction, ... state change.
* fs(1)M3 -> 6589299 [TRK]
* 6589299 [TRK] -> tor
* tor -> Shc; dos; csw
* Shc -> Sos
* Sos -> Ras85D
* Ras85D -> 6600090 [BRAF]
* 6600090 [BRAF] --- 14-3-3zeta
* 6600090 [BRAF] phosphorylates Dsor1
* Dsor1 phosphorylates rl
* rl -| cic; gro; aop (phosphorylation)
* rl phosphorylates pnt
* pnt => 6594580 [PROX1]; 6590211 [PHYL]
* 6590211 [PHYL] --- sina/sinah; ttk
* ttk =| 6597708 [LZ]
* 6597708 [LZ] => 6594580 [PROX1]
* sina/sinah --- ebi/6600213 [TBL1]
* sina/sinah -> eff group (eff, 6595725 [UBE2D], 6595724 [UBE2D], 6595730 [UBE2D], 6598992 [UBE2D], 6599540 [UBE2D])
* eff group -| ttk (ubiquitination)
* gro =| tll; hkb
* cic =| tll; hkb
* aop =| 6594580 [PROX1]; 6597708 [LZ]; 6590211 [PHYL]
* csw -> drk; dos
* drk -> dos; Sos
* fs(1)N -> 6589299 [TRK]
* tsl -> 6589299 [TRK]
* aos -| 6593300 [SPI]
* 6593300 [SPI] -> Egfr
* Egfr -> Shc; dos
* vn -> Egfr
* 6593798 [GRK] -> Egfr
* kek1 -| Egfr
* vap -| Ras85D
* 6596096 [KRN] -> Egfr
* boss -| sev
* sev -> drk; dos; csw
* sty -| drk
* sty -> RasGAP1
* RasGAP1 -| Ras85D
* mts dephosphorylates ksr and 6600090 [BRAF]
* ksr --- 14-3-3zeta
* cnk -> 6600090 [BRAF]
* PTP-ER -| rl (dephosphorylation)
* msk -> rl
* edl -| pnt; aop
* emb -| aop
* Src42A phosphorylates Dok
* Dok -> Shark
* Shark ..> msn
* msn phosphorylates slpr and Tak1/6598848 [MAP3K7]/6587679 [MAP3K7]
* msn --- Traf6
* Traf6 --- Tak1/6598848 [MAP3K7]/6587679 [MAP3K7]
* Tak1/6598848 [MAP3K7]/6587679 [MAP3K7] phosphorylates hep and Mkk4
* Mkk4 phosphorylates bsk
* bsk phosphorylates Jra
* bsk -| aop (phosphorylation)
* aop =| dpp; chic; puc; hid
* puc -| bsk (dephosphorylation)
* Jra --- kay
* hep phosphorylates bsk
* slpr phosphorylates hep
* Src64B phosphorylates Dok
* Btk29A phosphorylates Dok
* peb -| the complex of Jra + kay
* the complex of Jra + kay => dpp; chic; puc; hid
* raw -| the complex of Jra + kay
* egr -> wgn
* wgn -> Traf6
* Rac1 group (Rac1, Rac2, RhoL, Mtl) -> msn; slpr
* alph/6596571 [PPM1B] -| slpr; Tak1/6598848 [MAP3K7]/6587679 [MAP3K7] (dephosphorylation)
* Cka --- bsk; hep; Jra; kay
* CYLD -> Traf6
* Tab2 --- Traf6; Tak1/6598848 [MAP3K7]/6587679 [MAP3K7]
* Mekk1 phosphorylates lic
* lic phosphorylates p38b/6588411 [P38]/6588446 [P38]
* p38b/6588411 [P38]/6588446 [P38] ..> 6593798 [GRK]
* p38b/6588411 [P38]/6588446 [P38] phosphorylates Atf-2 and Mef2
* p38b/6588411 [P38]/6588446 [P38] => bi (indirect effect)
* Atf-2 => Duox
* Mef2 => Sod2
* Ask1 phosphorylates lic
* Tak1/6598848 [MAP3K7]/6587679 [MAP3K7] phosphorylates lic
* slpr phosphorylates lic
* dpp -> tkv
* tkv ..> p38b/6588411 [P38]/6588446 [P38]

## Genes
* tsl (6587830): torso-like protein [K12377]
* 6589299: protein trunk [K20226]
* fs(1)M3 (6599259): uncharacterized protein LOC6599259 [K20227]
* fs(1)N (6600020): uncharacterized protein LOC6600020 [K20228]
* tor (6590851): tyrosine-protein kinase receptor torso [K12378; EC 2.7.10.1]
* aos (6599715): protein giant-lens [K02104]
* vn (6602937): protein vein isoform X3 [K16690]
* 6593300: protein spitz [K20229]
* 6593798: protein gurken [K02447]
* 6596096: protein spitz [K16691]
* Egfr (6592980): epidermal growth factor receptor isoform X1 [K04361; EC 2.7.10.1]
* kek1 (6603742): uncharacterized protein LOC6603742 [K20230]
* boss (6591896): protein bride of sevenless [K04623]
* sev (6600719): protein sevenless isoform X2 [K05088; EC 2.7.10.1]
* Shc (6599634): SHC-transforming protein 2 [K06279]
* drk (6592753): protein enhancer of sevenless 2B [K04364]
* dos (6599624): protein daughter of sevenless [K20231]
* csw (6600767): tyrosine-protein phosphatase corkscrew isoform X1 [K07293; EC 3.1.3.48]
* Sos (6598044): protein son of sevenless [K03099]
* sty (6601696): protein sprouty [K17383]
* Ras85D (6592147): ras-like protein 1 [K07827]
* vap (6603322): ras GTPase-activating protein 1 isoform X1 [K04352]
* RasGAP1 (6602993): GTPase-activating protein isoform X2 [K12380]
* 6600090: raf homolog serine/threonine-protein kinase Raf isoform X1 [K04365; EC 2.7.11.1]
* 14-3-3zeta (6593012): 14-3-3 protein zeta isoform X1 [K16197]
* mts (6589526): serine/threonine-protein phosphatase PP2A [K04382; EC 3.1.3.16]
* cnk (6590867): uncharacterized protein LOC6590867 [K17536]
* ksr (6591397): kinase suppressor of Ras 1 [K18529; EC 2.7.11.1]
* Dsor1 (6597716): dual specificity mitogen-activated protein kinase kinase dSOR1 isoform X1 [K04368; EC 2.7.12.2]
* rl (6603366): mitogen-activated protein kinase ERK-A isoform X1 [K04371; EC 2.7.11.24]
* PTP-ER (6590760): uncharacterized protein LOC6590760 [K20220; EC 3.1.3.48]
* msk (6599603): importin-7 [K20223]
* cic (6594649): putative transcription factor capicua isoform X1 [K20225]
* tll (6595169): protein tailless [K08545]
* gro (6591680): protein groucho isoform X1 [K04497]
* hkb (6594582): Krueppel-like factor 16 [K12379]
* pnt (6588216): ETS-like protein pointed isoform X1 [K02678]
* aop (6589372): ets DNA-binding protein pokkuri [K03211]
* edl (6591154): uncharacterized protein LOC6591154 [K20232]
* emb (6593794): exportin-1 [K14290]
* ttk (6588604): protein tramtrack, alpha isoform isoform X1 [K09237]
* 6590211: protein phyllopod [K20233]
* sina (6600555): E3 ubiquitin-protein ligase sina [K04506; EC 2.3.2.27]
* sinah (6600556): probable E3 ubiquitin-protein ligase sinah [K04506; EC 2.3.2.27]
* ebi (6589498): F-box-like/WD repeat-containing protein ebi [K04508]
* 6600213: F-box-like/WD repeat-containing protein TBL1XR1 [K04508]
* eff (6588294): ubiquitin-conjugating enzyme E2-17 kDa isoform X1 [K06689; EC 2.3.2.23]
* 6595725: ubiquitin-conjugating enzyme E2 E2 [K06689; EC 2.3.2.23]
* 6595724: ubiquitin-conjugating enzyme E2 D2B [K06689; EC 2.3.2.23]
* 6595730: constitutive photomorphogenesis protein 10 [K06689; EC 2.3.2.23]
* 6598992: ubiquitin-conjugating enzyme E2 D2 [K06689; EC 2.3.2.23]
* 6599540: ubiquitin-conjugating enzyme E2 D4 [K06689; EC 2.3.2.23]
* 6597708: protein lozenge [K20214]
* 6594580: homeobox protein prospero isoform X1 [K20211]
* egr (6592565): protein eiger isoform X1 [K16678]
* wgn (6601737): tumor necrosis factor receptor superfamily member wengen [K16679]
* Dok (6597647): rho GTPase-activating protein gacK [K20234]
* Src42A (6592911): tyrosine-protein kinase Src42A isoform X2 [K08892; EC 2.7.10.2]
* Src64B (6599673): tyrosine-protein kinase Src64B isoform X2 [K05704; EC 2.7.10.2]
* Btk29A (6588754): tyrosine-protein kinase Btk29A isoform X1 [K07364; EC 2.7.10.2]
* Shark (6590502): tyrosine-protein kinase Shark isoform X1 [K17512; EC 2.7.10.2]
* msn (6599627): serine/threonine-protein kinase mig-15 isoform X1 [K08840; EC 2.7.11.1]
* Rac1 (6601015): ras-related protein Rac1 [K04392]
* Rac2 (6597190): ras-related protein Rac2 [K04392]
* RhoL (6592103): ras-like GTP-binding protein RhoL [K04392]
* Mtl (6595120): ras-related C3 botulinum toxin substrate 1 [K04392]
* Traf6 (6598159): TNF receptor-associated factor 6 [K03175; EC 2.3.2.27]
* CYLD (6588711): ubiquitin carboxyl-terminal hydrolase CYLD isoform X4 [K08601; EC 3.4.19.12]
* Tab2 (6601630): putative uncharacterized protein DDB_G0271606 isoform X1 [K04404]
* slpr (6598165): mitogen-activated protein kinase kinase kinase isoform X2 [K04417; EC 2.7.11.25]
* 6598848: putative mitogen-activated protein kinase kinase kinase 7-like [K04427; EC 2.7.11.25]
* 6587679: mitogen-activated protein kinase kinase kinase 7 [K04427; EC 2.7.11.25]
* Tak1 (6599371): mitogen-activated protein kinase kinase kinase 7 [K04427; EC 2.7.11.25]
* 6596571: protein phosphatase 1B [K04461; EC 3.1.3.16]
* alph (6595155): protein phosphatase 1B isoform X1 [K04461; EC 3.1.3.16]
* hep (6597692): dual specificity mitogen-activated protein kinase kinase hemipterous [K04431; EC 2.7.12.2]
* Mkk4 (6588025): dual specificity mitogen-activated protein kinase kinase 4 [K04430; EC 2.7.12.2]
* bsk (6589301): stress-activated protein kinase JNK isoform X1 [K04440; EC 2.7.11.24]
* Cka (6589598): striatin-4 isoform X3 [K17608]
* Jra (6592569): transcription factor AP-1 [K04448]
* kay (6587899): transcription factor kayak isoform X1 [K09031]
* peb (6597773): uncharacterized protein LOC6597773 [K20210]
* raw (6593876): uncharacterized protein LOC6593876 isoform X1 [K20235]
* dpp (6596485): protein decapentaplegic [K04662]
* chic (6588731): profilin [K05759]
* puc (6587280): tyrosine-protein phosphatase vhp-1 [K20216; EC 3.1.3.16, 3.1.3.48]
* hid (6598945): cell death protein hid [K20016]
* tkv (6588982): bone morphogenetic protein receptor type-1B isoform X1 [K13578; EC 2.7.11.30]
* Mekk1 (6588314): mitogen-activated protein kinase kinase kinase 4 isoform X1 [K04428; EC 2.7.11.25]
* Ask1 (6594623): mitogen-activated protein kinase kinase kinase 15 [K04426; EC 2.7.11.25]
* lic (6597693): dual specificity mitogen-activated protein kinase kinase 6 [K04432; EC 2.7.12.2]
* 6588411: mitogen-activated protein kinase p38a [K04441; EC 2.7.11.24]
* 6588446: putative mitogen-activated protein kinase 14C [K04441; EC 2.7.11.24]
* p38b (6598031): mitogen-activated protein kinase p38b [K04441; EC 2.7.11.24]
* Atf-2 (6592285): cyclic AMP-dependent transcription factor ATF-2 isoform X1 [K04450]
* Duox (6603391): dual oxidase isoform X1 [K13411; EC 1.6.3.1, 1.11.1.-]
* bi (6596918): LOW QUALITY PROTEIN: optomotor-blind protein [K10176]
* Mef2 (6592786): myocyte-specific enhancer factor 2 isoform X1 [K09260]
* Sod2 (6601586): superoxide dismutase [Mn], mitochondrial isoform X1 [K04564; EC 1.15.1.1]
